Phospholipid biosynthesis in Reichenbachiella BKB1-1

Genome GCF_025502585.1 (Bacteroidota); 4 of 8 orthologous groups present.

- PlsB, Glycerol-3-phosphate O-acyltransferase (COG2937; EC 2.3.1.15): N6H18_RS00820 (WP_262309953.1, 564 aa)
- PlsC, 1-acyl-sn-glycerol-3-phosphate acyltransferase (COG0204; EC 2.3.1.51): N6H18_RS00995 (WP_262309988.1, 443 aa), N6H18_RS05695 (WP_262310873.1, 844 aa), N6H18_RS09200 (WP_262311545.1, 414 aa), N6H18_RS10385 (WP_262308205.1, 1268 aa), N6H18_RS17605 (WP_262309594.1, 254 aa), N6H18_RS17725 (WP_262309618.1, 183 aa)
- CdsA, CDP-diglyceride synthetase (COG0575; EC 2.7.7.41): N6H18_RS05940 (WP_262310921.1, 280 aa)
- Psd, Phosphatidylserine decarboxylase (COG0688; EC 4.1.1.65): N6H18_RS05930 (WP_262310919.1, 219 aa)
Not found in this genome: Cls (COG1502), PgsA (COG0558), PgpA (COG1267), PgpB (COG0671)
